Protein translocation > mitochondrion > inner mitochondrion membrane TIM22 insertion system > component Tim22
Zostera marina, MapMan bin assignment (PLAZA 5.0)

Identifier: 23.2.4.1
Parent bin: Protein translocation > mitochondrion > inner mitochondrion membrane TIM22 insertion system

Genes assigned to this bin (1):
- Zosma02g07260
